# alpha-Linolenic acid metabolism - Nakamurella antarctica
KEGG pathway nak00592
Organism: Nakamurella antarctica (Prokaryotes > Bacteria > Actinomycetota > Nakamurella)
Genes are placed on KEGG's reference pathway by orthology. The organism may not use every step.
Class: Metabolism > Lipid metabolism

[Reactions]
OPC8-CoA => trans-2-Enoyl-OPC8-CoA. OPC8-CoA + FAD <=> trans-2-Enoyl-OPC8-CoA + FADH2 (R07888, EC 1.3.3.6). Catalysed by acyl-CoA oxidase: EH165_01345.
3-Oxo-OPC8-CoA => OPC6-CoA. OPC6-CoA + Acetyl-CoA <=> CoA + 3-Oxo-OPC8-CoA (R07891, EC 2.3.1.16). Catalysed by acetyl-CoA acyltransferase: EH165_03585, EH165_05590.
OPC6-CoA => trans-2-Enoyl-OPC6-CoA. OPC6-CoA + FAD <=> trans-2-Enoyl-OPC6-CoA + FADH2 (R07892, EC 1.3.3.6). Catalysed by acyl-CoA oxidase: EH165_01345.
3-Oxo-OPC6-CoA => OPC4-CoA. OPC4-CoA + Acetyl-CoA <=> CoA + 3-Oxo-OPC6-CoA (R07895, EC 2.3.1.16). Catalysed by acetyl-CoA acyltransferase: EH165_03585, EH165_05590.
OPC4-CoA => trans-2-Enoyl-OPC4-CoA. OPC4-CoA + FAD <=> trans-2-Enoyl-OPC4-CoA + FADH2 (R07896, EC 1.3.3.6). Catalysed by acyl-CoA oxidase: EH165_01345.
3-Oxo-OPC4-CoA => (+)-7-Isojasmonic acid CoA. (+)-7-Isojasmonic acid CoA + Acetyl-CoA <=> CoA + 3-Oxo-OPC4-CoA (R07899, EC 2.3.1.16). Catalysed by acetyl-CoA acyltransferase: EH165_03585, EH165_05590.

[Compounds on the reference map, across all species]
Phosphatidylcholine; (9S,13S,15Z)-12-Oxophyto-10,15-dienoate; (9Z,15Z)-(13S)-12,13-Epoxyoctadeca-9,11,15-trienoic acid; (9S,13S,15Z)-12-Oxo-10,11-dihydrophyto-15-enoate; 13(S)-HPOT; (9Z,12Z,15Z)-Octadecatrienoic acid; (-)-Jasmonic acid; 3-Hexenol; Methyl jasmonate; Stearidonic acid; Traumatic acid; Traumatin; 3-Hexenal; 12-Oxo-9(Z)-dodecenoic acid; 13(S)-HOT; (+)-7-Isojasmonic acid; (+)-7-Isomethyljasmonate; Etherolenic acid; Colnelenic acid; 9(S)-HPOT; 9-Oxononanoic acid; 3,6-Nonadienal; 9,10-EOT; 10-OPDA; 9(S)-HOT; OPC8-CoA; trans-2-Enoyl-OPC8-CoA; 3-Oxo-OPC8-CoA; OPC6-CoA; trans-2-Enoyl-OPC6-CoA; 3-Oxo-OPC6-CoA; OPC4-CoA; trans-2-Enoyl-OPC4-CoA; 3-Oxo-OPC4-CoA; (+)-7-Isojasmonic acid CoA; 2(R)-HPOT; 2(R)-HOT; Heptadecatrienal; Norlinolenic acid; Volicitin; 17-Hydroxylinolenic acid; (3Z)-Hex-3-en-1-yl acetate; 9-Hydroxy-12-oxo-10(E),15(Z)-octadecadienoic acid; 9-Hydroxy-12-oxo-15(Z)-octadecenoic acid
